IMP biosynthesis via de novo pathway in Alligator sinensis

Class: Purine metabolism. Proteins placed by automatic annotation (unreviewed entries).

Sub-pathway: 5-amino-1-(5-phospho-D-ribosyl)imidazole from N(2)-formyl-N(1)-(5-phospho-D-ribosyl)glycinamide
Step 2 of 2: phosphoribosylformylglycinamidine cyclo-ligase (EC 6.3.3.1); phosphoribosylamine--glycine ligase (EC 6.3.4.13); phosphoribosylglycinamide formyltransferase 1 (EC 2.1.2.2). Genes: GART (A0A1U7S0U0), LOC102384374 (A0A3Q0HI96)
  2-formamido-N(1)-(5-O-phospho-beta-D-ribosyl)acetamidine + ATP = 5-amino-1-(5-phospho-beta-D-ribosyl)imidazole + ADP + phosphate + H(+) [RHEA:23032]
  5-phospho-beta-D-ribosylamine + glycine + ATP = N(1)-(5-phospho-beta-D-ribosyl)glycinamide + ADP + phosphate + H(+) [RHEA:17453]
  N(1)-(5-phospho-beta-D-ribosyl)glycinamide + (6R)-10-formyltetrahydrofolate = N(2)-formyl-N(1)-(5-phospho-beta-D-ribosyl)glycinamide + (6S)-5,6,7,8-tetrahydrofolate + H(+) [RHEA:15053]

Sub-pathway: 5-amino-1-(5-phospho-D-ribosyl)imidazole-4-carboxamide from 5-amino-1-(5-phospho-D-ribosyl)imidazole-4-carboxylate
Step 2 of 2: adenylosuccinate lyase (EC 4.3.2.2). Genes: ADSL (A0A3Q0GY87)
  N(6)-(1,2-dicarboxyethyl)-AMP = fumarate + AMP [RHEA:16853]
  (2S)-2-[5-amino-1-(5-phospho-beta-D-ribosyl)imidazole-4-carboxamido]succinate = 5-amino-1-(5-phospho-beta-D-ribosyl)imidazole-4-carboxamide + fumarate [RHEA:23920]
Step 2 of 2: adenylosuccinate lyase (EC 4.3.2.2). Genes: ADSL (A0A1U7SBS2)
  (2S)-2-[5-amino-1-(5-phospho-beta-D-ribosyl)imidazole-4-carboxamido]succinate = 5-amino-1-(5-phospho-beta-D-ribosyl)imidazole-4-carboxamide + fumarate [RHEA:23920]
  N(6)-(1,2-dicarboxyethyl)-AMP = fumarate + AMP [RHEA:16853]

Sub-pathway: IMP from 5-formamido-1-(5-phospho-D-ribosyl)imidazole-4-carboxamide
Step 1 of 1: IMP cyclohydrolase (EC 3.5.4.10); phosphoribosylaminoimidazolecarboxamide formyltransferase (EC 2.1.2.3). Genes: ATIC (A0A1U7RL16)
  IMP + H2O = 5-formamido-1-(5-phospho-D-ribosyl)imidazole-4-carboxamide [RHEA:18445]
  (6R)-10-formyltetrahydrofolate + 5-amino-1-(5-phospho-beta-D-ribosyl)imidazole-4-carboxamide = 5-formamido-1-(5-phospho-D-ribosyl)imidazole-4-carboxamide + (6S)-5,6,7,8-tetrahydrofolate [RHEA:22192]
  10-formyldihydrofolate + 5-amino-1-(5-phospho-beta-D-ribosyl)imidazole-4-carboxamide = 5-formamido-1-(5-phospho-D-ribosyl)imidazole-4-carboxamide + 7,8-dihydrofolate [RHEA:59144]

Sub-pathway: N(1)-(5-phospho-D-ribosyl)glycinamide from 5-phospho-alpha-D-ribose 1-diphosphate
Step 1 of 2: amidophosphoribosyltransferase (EC 2.4.2.14). Genes: PPAT (A0A1U7RB67)
  5-phospho-beta-D-ribosylamine + L-glutamate + diphosphate = 5-phospho-alpha-D-ribose 1-diphosphate + L-glutamine + H2O [RHEA:14905]

Not placed at a step:
Other members. Genes: LOC102380243 (A0A1U8CY19), GART (A0A3Q0HE27)
